L-threonine degradation via oxydo-reductase pathway in Pikeienuella piscinae

Class: Amino-acid degradation. Proteins placed by automatic annotation (unreviewed entries).

Sub-pathway: glycine from L-threonine
Step 1 of 2: L-threonine 3-dehydrogenase (EC 1.1.1.103). Genes: tdh (G5B40_06360, A0A7L5BW89)
  L-threonine + NAD(+) = (2S)-2-amino-3-oxobutanoate + NADH + H(+) [RHEA:13161]
Step 2 of 2: glycine C-acetyltransferase (EC 2.3.1.29). Genes: kbl (G5B40_06355, A0A7L5BX48)
  glycine + acetyl-CoA = (2S)-2-amino-3-oxobutanoate + CoA [RHEA:20736]
